Organism: Mus musculus

Inferred computationally, by protein orthology, from the curated human pathway; names of forms and residue numbers follow that pathway's proteins.

Steps in order:

Reaction 1: PP2A binds CTLA4 dimer
Inputs: CTLA4 dimer [plasma membrane] + PP2A [cytosol]
Outputs: CTLA4 dimer:PP2A [plasma membrane]
Where:
  CTLA4 dimer = complex of 2 CTLA4
  PP2A = complex of PP2A regulatory subunit B56, PP2A-subunit A, PP2A-catalytic subunit C
  PP2A regulatory subunit B56 = any of Ppp2r5a, Ppp2r5b, Ppp2r5d, Ppp2r5c, Ppp2r5e
  PP2A-subunit A = any of PP2A A subunit (Ppp2r1a), Ppp2r1b
  PP2A-catalytic subunit C = any of PPP2CA, PPP2CB
  CTLA4 dimer:PP2A = complex of CTLA4 dimer, PP2A
PMID: 19405949, 12876557, 16551244
Leads to: step 2

Reaction 2: CTLA-4 binds B7-1/B7-2
Inputs: CTLA4 dimer:PP2A + B7-1 homodimer/ B7-2
Outputs: PP2A:CTLA4:B7-1/B7-2
Compartment: plasma membrane
Where:
  B7-1 homodimer/ B7-2 = any of CD80 dimer, CD86
  CD80 dimer = complex of 2 CD80
  PP2A:CTLA4:B7-1/B7-2 = complex of CTLA4 dimer:PP2A, B7-1 homodimer/ B7-2
PMID: 9053440, 11976720, 10799894, 15142525, 12087419
Leads to: step 3

Reaction 3: Phosphorylation of CTLA-4
Inputs: 4 ATP [cytosol] + PP2A:CTLA4:B7-1/B7-2 [plasma membrane] + Src family tyrosine kinases (SFKs) [cytosol]
Outputs: p-Y201,Y218-CTLA-4 dimer:SFKs [plasma membrane] + 4 ADP [cytosol] + PP2A [cytosol]
Catalysed by: Src family tyrosine kinases (SFKs) [cytosol], protein tyrosine kinase activity (EC 2.7.10.2)
Where:
  Src family tyrosine kinases (SFKs) = any of Fyn, Lyn, YES1, SRC-2, LCK
  p-Y201,Y218-CTLA-4 dimer:SFKs = complex of p-Y201,Y218-CTLA4 dimer:B7-1/B7-2, Src family tyrosine kinases (SFKs)
  p-Y201,Y218-CTLA4 dimer:B7-1/B7-2 = complex of p-Y201,Y218-CTLA-4 dimer, B7-1 homodimer/ B7-2
  p-Y201,Y218-CTLA-4 dimer = complex of 2 phospho-Ctla4
  phospho-Ctla4: with O4'-phospho-L-tyrosine at 201, O4'-phospho-L-tyrosine at 218
PMID: 11994459, 8638161, 9712716
Leads to: step 4, step 5

Reaction 4: SHP2 phosphatase binds CTLA-4
Inputs: p-Y201,Y218-CTLA-4 dimer:SFKs [plasma membrane] + PTPN11 [cytosol]
Outputs: pCTLA-4:Src kinases:SHP2 [plasma membrane]
Where:
  pCTLA-4:Src kinases:SHP2 = complex of p-Y201,Y218-CTLA-4 dimer:SFKs, PTPN11
PMID: 10694513, 9712716

Reaction 5: Dephosphorylation of AKT by PP2A
Inputs: Active AKT + H2O
Outputs: AKT + Pi
Compartment: cytosol
Catalysed by: PP2A, phosphatidate phosphatase activity (EC 3.1.3.4)
Where:
  Active AKT = any of p-T308,S473-AKT1 (Akt1), p-T309,S474-AKT2 (Akt2), p-T305,S472-AKT3 (Akt3)
  p-T308,S473-AKT1 (Akt1): with O-phospho-L-threonine at 308, O-phospho-L-serine at 473
  p-T309,S474-AKT2 (Akt2): with O-phospho-L-threonine at 309, O-phospho-L-serine at 474
  p-T305,S472-AKT3 (Akt3): with O-phospho-L-threonine at 305, O-phospho-L-serine at 472
  AKT = any of AKT1, AKT3, AKT2
PMID: 19405949, 16227604, 16551244

Members (21): Akt1, Akt2, Akt3, Cd80, Cd86, Ctla4, Fyn, Lck, Lyn, Ppp2ca, Ppp2cb, Ppp2r1a, Ppp2r1b, Ppp2r5a, Ppp2r5b, Ppp2r5c, Ppp2r5d, Ppp2r5e, Ptpn11, Src, Yes1

Name of the pathway: Co-inhibition by CTLA4
Reactome R-MMU-389513

Part of: Costimulation by the CD28 family

PMID: 24705298, 16598076, 10374692, 11244047, 12876557, 16551244, 11807776, 11905831